One subsystem of EMBL GEMs Marinobacter daepoensis DSM 16072, a genome-scale metabolic model of Marinobacter daepoensis DSM 16072: 27 reactions and 18 genes.
The model file names no subsystems; reactions are grouped by the subsystem or pathway that their identifiers have in BiGG, VMH, KEGG or MetaCyc, so a group may be only a fragment of its pathway.

reaction | equation | compartment | EC | gene rule | PMID
Murein D,D-endopeptidase (murein3px4p) (periplasm) | H2O + Two disacharide linked murein units, tripeptide crosslinked tetrapeptide (A2pm->D-ala) (middle of chain) -> Two linked disacharide tetrapeptide and tripeptide murein units (uncrosslinked, middle of chain) | periplasm | - | WP_029653165.1 or WP_029654614.1 | -
Murein lytic transglycosylase (murein4p3p) (periplasm) | Two linked disacharide tetrapeptide and tripeptide murein units (uncrosslinked, middle of chain) -> N-Acetyl-D-glucosamine(anhydrous)N-Acetylmuramyl-tripeptide + N-Acetyl-D-glucosamine(anhydrous)N-Acetylmuramyl-tetrapeptide | periplasm | - | WP_029652676.1 or WP_029653400.1 or WP_084694227.1 or WP_084694289.1 | -
N-Acetyl-D-glucosamine(anhydrous)N-Acetylmuramyl-tripeptide amidase (periplasm) | N-Acetyl-D-glucosamine(anhydrous)N-Acetylmuramyl-tripeptide + H2O -> L-alanine-D-glutamate-meso-2,6-diaminoheptanedioate + N-Acetyl-D-glucosamine(anhydrous)N-Acetylmuramic acid | periplasm | - | WP_029652791.1 | -
GlcNAc-anhMurNAc transport in via proton symport (periplasm) | N-Acetyl-D-glucosamine(anhydrous)N-Acetylmuramic acid [periplasm] + H+ [periplasm] -> N-Acetyl-D-glucosamine(anhydrous)N-Acetylmuramic acid [cytosol] + H+ [cytosol] | several | - | WP_029653259.1 | -
N-Acetyl-D-glucosamine(anhydrous)N-Acetylmuramyl beta -1,4-N-acetylglucosaminidase | N-Acetyl-D-glucosamine(anhydrous)N-Acetylmuramic acid + H2O -> N-Acetyl-D-glucosamine + 1,6-anhydrous-N-Acetylmuramate | cytosol | - | WP_029653484.1 | -
N-acetylglucosamine kinase | N-Acetyl-D-glucosamine + ATP -> N-Acetyl-D-glucosamine 6-phosphate + ADP + H+ | cytosol | 2.7.1.59 | WP_029652273.1 | -
1,6-anhydrous-N-Acetylmuramate kinase | 1,6-anhydrous-N-Acetylmuramate + ATP + H2O -> N-acetylmuramate 6-phosphate + ADP + H+ | cytosol | - | WP_029654508.1 | -
GlcNAc-anhMurNAc tripeptide transport in via proton symport (periplasm) | N-Acetyl-D-glucosamine(anhydrous)N-Acetylmuramyl-tripeptide [periplasm] + H+ [periplasm] -> N-Acetyl-D-glucosamine(anhydrous)N-Acetylmuramyl-tripeptide [cytosol] + H+ [cytosol] | several | - | WP_029653259.1 | -
N-Acetyl-D-glucosamine(anhydrous)N-Acetylmuramyl-tripeptide amidase | N-Acetyl-D-glucosamine(anhydrous)N-Acetylmuramyl-tripeptide + H2O -> L-alanine-D-glutamate-meso-2,6-diaminoheptanedioate + N-Acetyl-D-glucosamine(anhydrous)N-Acetylmuramic acid | cytosol | - | WP_029655380.1 | -
UDP-N-acetylmuramate:L-alanyl-gamma-D-glutamyl-meso-diaminopimelate ligase | L-alanine-D-glutamate-meso-2,6-diaminoheptanedioate + ATP + UDP-N-acetylmuramate -> ADP + H+ + Phosphate + UDP-N-acetylmuramoyl-L-alanyl-D-gamma-glutamyl-meso-2,6-diaminopimelate | cytosol | - | WP_029653003.1 | -
N-Acetyl-D-glucosamine(anhydrous)N-Acetylmuramyl-tripeptide beta -1,4-N-acetylglucosaminidase | N-Acetyl-D-glucosamine(anhydrous)N-Acetylmuramyl-tripeptide + H2O -> N-Acetyl-D-glucosamine + 1,6-anhydrous-N-Acetylmuramyl-tripeptide | cytosol | - | WP_029653484.1 | -
Anhydrous-N-Acetylmuramyl-tripeptide amidase | 1,6-anhydrous-N-Acetylmuramyl-tripeptide + H2O -> L-alanine-D-glutamate-meso-2,6-diaminoheptanedioate + 1,6-anhydrous-N-Acetylmuramate | cytosol | - | WP_029655380.1 | -
N-Acetyl-D-glucosamine(anhydrous)N-Acetylmuramyl-tetrapeptide amidase (periplasm) | N-Acetyl-D-glucosamine(anhydrous)N-Acetylmuramyl-tetrapeptide + H2O -> L-alanine-D-glutamate-meso-2,6-diaminoheptanedioate-D-alanine + N-Acetyl-D-glucosamine(anhydrous)N-Acetylmuramic acid | periplasm | - | WP_029652791.1 | -
GlcNAc-anhMurNAc tetrapeptide transport in via proton symport (periplasm) | N-Acetyl-D-glucosamine(anhydrous)N-Acetylmuramyl-tetrapeptide [periplasm] + H+ [periplasm] -> N-Acetyl-D-glucosamine(anhydrous)N-Acetylmuramyl-tetrapeptide [cytosol] + H+ [cytosol] | several | - | WP_029653259.1 | -
N-Acetyl-D-glucosamine(anhydrous)N-Acetylmuramyl-tetrapeptide amidase | N-Acetyl-D-glucosamine(anhydrous)N-Acetylmuramyl-tetrapeptide + H2O -> L-alanine-D-glutamate-meso-2,6-diaminoheptanedioate-D-alanine + N-Acetyl-D-glucosamine(anhydrous)N-Acetylmuramic acid | cytosol | - | WP_029655380.1 | -
UDP-N-acetylmuramate:L-alanyl-gamma-D-glutamyl-meso-diaminopimelate-D-alanine ligase | L-alanine-D-glutamate-meso-2,6-diaminoheptanedioate-D-alanine + ATP + UDP-N-acetylmuramate -> ADP + H+ + Phosphate + UDP-N-acetylmuramoyl-L-alanyl-D-gamma-glutamyl-meso-2,6-diaminopimelate-D-alanine | cytosol | - | WP_029653003.1 | -
UDP-N-acetylmuramoyl-L-alanyl-D-gamma-glutamyl-meso-2,6-diaminopimelate-D-alanine L,D-carboxypeptidase | H2O + UDP-N-acetylmuramoyl-L-alanyl-D-gamma-glutamyl-meso-2,6-diaminopimelate-D-alanine -> D-Alanine + UDP-N-acetylmuramoyl-L-alanyl-D-gamma-glutamyl-meso-2,6-diaminopimelate | cytosol | - | - | -
N-Acetyl-D-glucosamine(anhydrous)N-Acetylmuramyl-tetrapeptide beta -1,4-N-acetylglucosaminidase | N-Acetyl-D-glucosamine(anhydrous)N-Acetylmuramyl-tetrapeptide + H2O -> N-Acetyl-D-glucosamine + 1,6-anhydrous-N-Acetylmuramyl-tetrapeptide | cytosol | - | WP_029653484.1 | -
Anhydrous-N-Acetylmuramyl-tetrapeptide amidase | 1,6-anhydrous-N-Acetylmuramyl-tetrapeptide + H2O -> L-alanine-D-glutamate-meso-2,6-diaminoheptanedioate-D-alanine + 1,6-anhydrous-N-Acetylmuramate | cytosol | - | WP_029655380.1 | -
Murein D,D-endopeptidase (murein5px4p) (periplasm) | H2O + Two disacharide linked murein units, pentapeptide crosslinked tetrapeptide (A2pm->D-ala) (middle of chain) -> Two linked disacharide pentapeptide and tetrapeptide murein units (uncrosslinked, middle of chain) | periplasm | - | WP_029653165.1 or WP_029654614.1 | -
Murein D,D-endopeptidase (murein4px4px4p) (periplasm) | H2O + Three disacharide linked murein units (tetrapeptide crosslinked tetrapeptide (A2pm->D-ala) & tetrapeptide corsslinked tetrapeptide (A2pm->D-ala)) (middle of chain) -> Three disacharide linked murein units (tetrapeptide crosslinked tetrapeptide (A2pm->D-ala), one uncrosslinked tetrapaptide) (middle of chain) | periplasm | - | WP_029653165.1 or WP_029654614.1 | -
Murein lytic transglycosylase (murein4px4p4p) (periplasm) | Three disacharide linked murein units (tetrapeptide crosslinked tetrapeptide (A2pm->D-ala), one uncrosslinked tetrapaptide) (middle of chain) -> N-Acetyl-D-glucosamine(anhydrous)N-Acetylmuramyl-tetrapeptide + Two disacharide linked murein units, tetrapeptide corsslinked tetrapeptide (A2pm->D-ala) (middle of chain) | periplasm | - | WP_029652676.1 or WP_029653400.1 or WP_084694227.1 or WP_084694289.1 | -
Murein D,D-endopeptidase (murein4px4p) (periplasm) | H2O + Two disacharide linked murein units, tetrapeptide corsslinked tetrapeptide (A2pm->D-ala) (middle of chain) -> Two linked disacharide tetrapeptide murein units (uncrosslinked, middle of chain) | periplasm | - | WP_029653165.1 or WP_029654614.1 | -
Murein lytic transglycosylase (murein4p4p) (periplasm) | Two linked disacharide tetrapeptide murein units (uncrosslinked, middle of chain) -> 2 N-Acetyl-D-glucosamine(anhydrous)N-Acetylmuramyl-tetrapeptide | periplasm | - | WP_029652676.1 or WP_029653400.1 or WP_084694227.1 or WP_084694289.1 | -
Murein L,D-endopeptidase (murein3px3p) (periplasm) | H2O + Two disacharide linked murein units, tripeptide crosslinked tripeptide (A2pm->A2pm) (middle of chain) -> Two linked disacharide tripeptide murein units (uncrosslinked, middle of chain) | periplasm | - | WP_029652961.1 or WP_029653786.1 or WP_029653927.1 or WP_029654509.1 or WP_084694167.1 | -
Murein lytic transglycosylase (murein3p3p) (periplasm) | Two linked disacharide tripeptide murein units (uncrosslinked, middle of chain) -> 2 N-Acetyl-D-glucosamine(anhydrous)N-Acetylmuramyl-tripeptide | periplasm | - | WP_029652676.1 or WP_029653400.1 or WP_084694227.1 or WP_084694289.1 | -
Murein L,D-endopeptidase (murein5px3p) (periplasm) | H2O + Two disacharide linked murein units, pentapeptide corsslinked tripeptide (A2pm->A2pm) (middle of chain) -> Two linked disacharide pentapeptide and tripeptide murein units (uncrosslinked, middle of chain) | periplasm | - | WP_029652961.1 or WP_029653786.1 or WP_029653927.1 or WP_029654509.1 or WP_084694167.1 | -

Subsystem: Murein Recycling